Organism: Clostridium magnum DSM 2767. Proteins placed by automatic annotation (unreviewed entries).

Sub-pathway: AMP from ADP
Step 1 of 1: adenylate kinase (EC 2.7.4.3). Genes: adk (CLMAG_02170, A0A162TXY4)
  AMP + ATP = 2 ADP [RHEA:12973]

Sub-pathway: AMP from adenine
Step 1 of 1: adenine phosphoribosyltransferase (EC 2.4.2.7). Genes: apt (CLMAG_08230, A0A161YRZ1)
  AMP + diphosphate = 5-phospho-alpha-D-ribose 1-diphosphate + adenine [RHEA:16609]

Pathway: AMP biosynthesis via salvage pathway (purine metabolism) in Clostridium magnum DSM 2767.
